Lysine degradation in Photobacterium phosphoreum
Subsystem of Photobacterium_phosphoreum_MAG_01__testmultiplegenomes_RAST_fbamodel_SEED_model (TheMEMOLab/SalmonMicrobialGenomeAtlas_SMGA), a genome-scale metabolic model of Photobacterium phosphoreum. It holds 3 reactions and 2 genes.
The model file names no subsystems; reactions are grouped by the subsystem or pathway that their identifiers have in BiGG, VMH, KEGG or MetaCyc, so a group may be only a fragment of its pathway.

- L-Lysine + H+ => CO2 + Cadaverine in the cytosol_0. L lysine carboxy lyase cadaverine forming (EC 4.1.1.18), encoded by Photobacterium_phosphoreum_MAG_01__testmultiplegenomes.RAST.CDS.767.
- 2-Oxo-6-aminocaproate => H2O + H+ + delta1-Piperideine-2-carboxylate in the cytosol_0. 6-Amino-2-oxohexanoate cyclation, encoded by unknown gene.
- L-Lysine <=> L-beta-Lysine in the cytosol_0. L-Lysine 2,3-aminomutase (EC 5.4.3.2), encoded by Photobacterium_phosphoreum_MAG_01__testmultiplegenomes.RAST.CDS.394.